GDP-alpha-D-mannose biosynthesis in Pseudomonas poae

Class: Nucleotide-sugar biosynthesis. Proteins placed by automatic annotation (unreviewed entries).

Sub-pathway: GDP-alpha-D-mannose from alpha-D-mannose 1-phosphate (GTP route)
Step 1 of 1: mannose-1-phosphate guanylyltransferase (EC 2.7.7.13); mannose-6-phosphate isomerase (EC 5.3.1.8). Genes: CQZ99_26035 (A0A2S9E8T5), CQZ99_07460 (A0A2S9EVR3)
  alpha-D-mannose 1-phosphate + GTP + H(+) = GDP-alpha-D-mannose + diphosphate [RHEA:15229]
  D-mannose 6-phosphate = D-fructose 6-phosphate [RHEA:12356]
